One subsystem of EMBL GEMs Dehalobacter restrictus DSM 9455 PER K23 DSM 9455, a genome-scale metabolic model of Dehalobacter restrictus DSM 9455 PER K23 DSM 9455: 11 reactions and 3 genes.
The model file names no subsystems; reactions are grouped by the subsystem or pathway that their identifiers have in BiGG, VMH, KEGG or MetaCyc, so a group may be only a fragment of its pathway.

1. Murein D,D-carboxypeptidase (murein5p3p) (periplasm), EC 3.4.16.4
   H2O + Two linked disacharide pentapeptide and tripeptide murein units (uncrosslinked, middle of chain) -> D-Alanine + Two linked disacharide tetrapeptide and tripeptide murein units (uncrosslinked, middle of chain)  (periplasm)
   Genes: WP_019226877.1

2. Murein polymerizing transglycosylase
   2 Undecaprenyl-diphospho-N-acetylmuramoyl-(N-acetylglucosamine)-L-ala-D-glu-meso-2,6-diaminopimeloyl-D-ala-D-ala [cytosol] -> 2 H+ [cytosol] + 2 Undecaprenyl diphosphate [cytosol] + Two linked disacharide pentapeptide murein units (uncrosslinked, middle of chain) [periplasm]
   Genes: WP_019226177.1

3. Murein crosslinking transpeptidase 1A:(A2pm->D-ala) (periplasm)
   Two linked disacharide pentapeptide murein units (uncrosslinked, middle of chain) -> D-Alanine + Two disacharide linked murein units, pentapeptide crosslinked tetrapeptide (A2pm->D-ala) (middle of chain)  (periplasm)
   Genes: WP_025206116.1

4. Murein D,D-carboxypeptidase (murein5px4p) (periplasm), EC 3.4.16.4
   H2O + Two disacharide linked murein units, pentapeptide crosslinked tetrapeptide (A2pm->D-ala) (middle of chain) -> D-Alanine + Two disacharide linked murein units, tetrapeptide corsslinked tetrapeptide (A2pm->D-ala) (middle of chain)  (periplasm)
   Genes: WP_019226877.1

5. Murein crosslinking transpeptidase 1B:(A2pm->A2pm) (periplasm)
   Two linked disacharide pentapeptide murein units (uncrosslinked, middle of chain) -> D-Alanyl-D-alanine + Two disacharide linked murein units, pentapeptide corsslinked tripeptide (A2pm->A2pm) (middle of chain)  (periplasm)
   Genes: WP_025206116.1

6. Murein L,D-carboxypeptidase (murein5px3p) (periplasm), EC 3.4.17.13
   H2O + Two disacharide linked murein units, pentapeptide corsslinked tripeptide (A2pm->A2pm) (middle of chain) -> D-Alanyl-D-alanine + Two disacharide linked murein units, tripeptide crosslinked tripeptide (A2pm->A2pm) (middle of chain)  (periplasm)

7. Murein D,D-carboxypeptidase (murein5p5p) (periplasm), EC 3.4.16.4
   H2O + Two linked disacharide pentapeptide murein units (uncrosslinked, middle of chain) -> D-Alanine + Two linked disacharide pentapeptide and tetrapeptide murein units (uncrosslinked, middle of chain)  (periplasm)
   Genes: WP_019226877.1

8. Murein D,D-carboxypeptidase (murein5p4p) (periplasm), EC 3.4.16.4
   H2O + Two linked disacharide pentapeptide and tetrapeptide murein units (uncrosslinked, middle of chain) -> D-Alanine + Two linked disacharide tetrapeptide murein units (uncrosslinked, middle of chain)  (periplasm)
   Genes: WP_019226877.1

9. Murein polymerizing transglycosylase 2 (three linked units)
   Undecaprenyl-diphospho-N-acetylmuramoyl-(N-acetylglucosamine)-L-ala-D-glu-meso-2,6-diaminopimeloyl-D-ala-D-ala [cytosol] + Two linked disacharide pentapeptide murein units (uncrosslinked, middle of chain) [periplasm] -> H+ [cytosol] + Undecaprenyl diphosphate [cytosol] + Three linked disacharide pentapeptide murein units (uncrosslinked, middle of chain) [periplasm]

10. Murein crosslinking transpeptidase 1A:(A2pm->D-ala) (periplasm)
   Three linked disacharide pentapeptide murein units (uncrosslinked, middle of chain) -> 2 D-Alanine + Three disacharide linked murein units (pentapeptide crosslinked tetrapeptide (A2pm->D-ala) tetrapeptide corsslinked tetrapeptide (A2pm->D-ala)) (middle of chain)  (periplasm)
   Genes: WP_025206116.1

11. Murein D,D-carboxypeptidase (murein5px4px4p) (periplasm), EC 3.4.16.4
   H2O + Three disacharide linked murein units (pentapeptide crosslinked tetrapeptide (A2pm->D-ala) tetrapeptide corsslinked tetrapeptide (A2pm->D-ala)) (middle of chain) -> D-Alanine + Three disacharide linked murein units (tetrapeptide crosslinked tetrapeptide (A2pm->D-ala) & tetrapeptide corsslinked tetrapeptide (A2pm->D-ala)) (middle of chain)  (periplasm)
   Genes: WP_019226877.1

Subsystem: Murein Biosynthesis